Biotin biosynthesis in Oleispira antarctica RB-8

Genome GCA_000967895.1 (Gammaproteobacteria); 7 of 8 orthologous groups present.

- UbiE, Ubiquinone/menaquinone biosynthesis C-methylase UbiE/MenG (COG2226): OLEAN_C00740 (CCK74250.1, 203 aa), OLEAN_C01080 (CCK74284.1, 337 aa), OLEAN_C10370 (CCK75213.1, 347 aa), OLEAN_C10440 (CCK75220.1, 259 aa), OLEAN_C12920 (CCK75468.1, 299 aa), OLEAN_C20440 (CCK76220.1, 247 aa), OLEAN_C30880 (CCK77264.1, 426 aa), OLEAN_C33050 (CCK77481.1, 251 aa), OLEAN_C37430 (CCK77919.1, 230 aa)
- CypX, Cytochrome P450 (COG2124; EC 1.14.14.46): OLEAN_C17420 (CCK75918.1, 485 aa)
- BioF, 7-keto-8-aminopelargonate synthetase (COG0156; EC 2.3.1.47): OLEAN_C12940 (CCK75470.1, 391 aa)
- BioA, Adenosylmethionine-8-amino-7-oxononanoate aminotransferase (COG0161; EC 2.6.1.62): OLEAN_C12950 (CCK75471.1, 449 aa)
- BioD, Dethiobiotin synthetase (COG0132; EC 6.3.3.3): OLEAN_C12910 (CCK75467.1, 231 aa)
- BioB, Biotin synthase (COG0502; EC 2.8.1.6): OLEAN_C03870 (CCK74563.1, 350 aa)
- BirA2, Biotin-protein ligase (COG0340; EC 6.3.4.15): OLEAN_C02260 (CCK74402.1, 322 aa)
Not found in this genome: BioW (COG1424)
